Hexose metabolism in Xanthomonas hyacinthi

Class: Carbohydrate metabolism. Proteins placed by automatic annotation (unreviewed entries).

Member: aldose 1-epimerase (EC 5.1.3.3). Genes: XhyaCFBP1156_18065 (A0A2S7ERD2)
  alpha-D-glucose = beta-D-glucose [RHEA:10264]
